Organism: Volvox africanus. Proteins placed by automatic annotation (unreviewed entries).

Sub-pathway: AMP from IMP
Step 1 of 2: adenylosuccinate synthase (EC 6.3.4.4). Genes: PURA (Vafri_20592, A0A8J4BX78)
  IMP + L-aspartate + GTP = N(6)-(1,2-dicarboxyethyl)-AMP + GDP + phosphate + 2 H(+) [RHEA:15753]
Step 2 of 2: adenylosuccinate lyase (EC 4.3.2.2). Genes: Vafri_16971 (A0A8J4F785)
  N(6)-(1,2-dicarboxyethyl)-AMP = fumarate + AMP [RHEA:16853]
  (2S)-2-[5-amino-1-(5-phospho-beta-D-ribosyl)imidazole-4-carboxamido]succinate = 5-amino-1-(5-phospho-beta-D-ribosyl)imidazole-4-carboxamide + fumarate [RHEA:23920]

Pathway: AMP biosynthesis via de novo pathway (purine metabolism) in Volvox africanus.
